# Vesicle trafficking > retrograde trafficking > Coat protein I (COPI) coatomer machinery > coat protein recruiting > ARF-GTPase guanyl-nucleotide exchange > ARF-GEF factor (GBF)

Organism: Manihot esculenta
Source: MapMan bin assignment (MapMan store resource 540)

Genes assigned to this bin (4):
LOC110609669 LOC110610972 LOC110625243 LOC110625274

Identifier: 22.2.1.2.2.1
Parent bin: Vesicle trafficking > retrograde trafficking > Coat protein I (COPI) coatomer machinery > coat protein recruiting > ARF-GTPase guanyl-nucleotide exchange
